Tepidimonas_charontis (FreilichLab/Supplementary_methanogenesis): Ubiquinone and other terpenoid-quinone biosynthesis
Organism: Tepidimonas charontis
14 reactions and 9 genes.
The model file names no subsystems; reactions are grouped by the subsystem or pathway that their identifiers have in BiGG, VMH, KEGG or MetaCyc, so a group may be only a fragment of its pathway.

- Solanesyl diphosphate + 4-Hydroxybenzoate <=> PPi + Nonaprenyl-4-hydroxybenzoate in the cytosol_0. solanesyl-diphosphate:4-hydroxybenzoate nonaprenyltransferase (EC 2.5.1.39), encoded by fig_6666666_941700_peg_592.
- L-Tyrosine + 2-Oxoglutarate <=> p-hydroxyphenylpyruvate + L-Glutamate in the cytosol_0. L-Tyrosine:2-oxoglutarate aminotransferase (EC 2.6.1.1, 2.6.1.5, 2.6.1.57), encoded by fig_6666666_941700_peg_358 or fig_6666666_941700_peg_1544 or fig_6666666_941700_peg_441 or fig_6666666_941700_peg_135.
- p-hydroxyphenylpyruvate + O2 <=> CO2 + Homogentisate in the cytosol_0. 4 Hydroxyphenylpyruvate oxygen oxidoreductase hydroxylating decarboxylating (EC 1.13.11.27), encoded by fig_6666666_941700_peg_568.
- S-Adenosyl-L-methionine + 2-Octaprenyl-6-hydroxyphenol <=> H+ + S-Adenosyl-homocysteine + 2-Octaprenyl-6-methoxyphenol in the cytosol_0. S adenosyl L methionine 3 all trans octaprenylbenzene 1 2 diol 2 O methyltransferase (EC 2.1.1.222), encoded by fig_6666666_941700_peg_977.
- S-Adenosyl-L-methionine + 2-Octaprenyl-3-methyl-5-hydroxy-6-methoxy-1,4-benzoquinone <=> Ubiquinone-8 + S-Adenosyl-homocysteine in the cytosol_0. 3-demethylubiquinone-9 3-o-methyltransferase (EC 2.1.1.64), encoded by fig_6666666_941700_peg_977.
- 2-Octaprenyl-6-methoxy-1,4-benzoquinone + S-Adenosyl-L-methionine => H+ + S-Adenosyl-homocysteine + 2-Octaprenyl-3-methyl-6-methoxy-1,4-benzoquinone in the cytosol_0. rxn03397_c0 (EC 2.1.1.201), no gene assigned.
- 2-Octaprenyl-3-methyl-6-methoxy-1,4-benzoquinone + NADPH + O2 => H2O + NADP + 2-Octaprenyl-3-methyl-5-hydroxy-6-methoxy-1,4-benzoquinone in the cytosol_0. 2 Octaprenyl 3 methyl 6 methoxy 1 4 benzoquinone NADPH2 oxygen oxidoreductase (EC 1.14.13.-), no gene assigned.
- SHCHC => H2O + Succinylbenzoate in the cytosol_0. 1R 6R 6 hydroxy 2 succinylcyclohexa 2 4 diene 1 carboxylate hydrolyase 2 succinylbenzoate forming (EC 4.2.1.113), encoded by fig_6666666_941700_peg_1369.
- ATP + H+ + Succinylbenzoate + CoA => PPi + AMP + Succinylbenzoyl-CoA in the cytosol_0. O-Succinylbenzoate:CoA ligase (AMP-forming) (EC 6.2.1.26), no gene assigned.
- H+ + Succinylbenzoyl-CoA => 1,4-Dihydroxy-2-naphthoyl-CoA + H2O in the cytosol_0. 4 2 carboxyphenyl 4 oxobutanoyl CoA dehydratase cyclizing (EC 4.1.3.36), encoded by fig_6666666_941700_peg_2617.
- Farnesylfarnesylgeraniol + 4-Hydroxybenzoate => 3-Octaprenyl-4-hydroxybenzoate + PPi in the cytosol_0. all trans octaprenyl diphosphate 4 hydroxybenzoate 3 octaprenyltransferase (EC 2.5.1.-, 2.5.1.39), encoded by fig_6666666_941700_peg_592.
- 3-Octaprenyl-4-hydroxybenzoate + H+ => CO2 + 2-Octaprenylphenol in the cytosol_0. 3 octaprenyl 4 hydroxybenzoate carboxy lyase (EC 4.1.1.-), no gene assigned.
- S-Adenosyl-L-methionine + 3-Demethylubiquinone-9 => S-Adenosyl-homocysteine + Ubiquinone-9 in the cytosol_0. Reaction Added from: gene association: original name:S-adenosyl-L-methionine:2-nonaprenyl-3-methyl-5-hydroxy-6-methoxy-1,4-benzoquinone 3-O-methyltransferase added from:Alicycliphilus_SEED_model (EC 2.1.1.64), no gene assigned.
- Chorismate => Isochorismate in the cytosol_0. Chorismate hydroxymutase (EC 5.4.4.2, 5.4.99.6), no gene assigned.